Hypothetical craniofacial development pathway
Canis familiaris pathway, WikiPathways WP3655
This pathway was inferred from Homo sapiens pathway WP3655.gpml (WP3655_r142023) with a 100.0% conversion rate.
Classified as: signaling pathway; cleft lip; signaling pathway pertinent to development

Hypothetical pathway linking cranio-facial development pathway (IRF6, TP63, TFAP2A, and TGFB3) to Rho signaling pathway through ARHGAP29 regulation. Authors of literature suspect that a decrease of ARHGAP29 concentration would result in more active form, Rho-GTP, which would down-regulate cranio-facial development genes. An implication of this active Rho-GTP may be the formation of cleft lip. This pathway is based on figure 4 from Leslie et al.

Steps of the pathway (the order is not curated; it follows the arrows of the diagram):
1. TFAP2A -> IRF6
2. IRF6 -| TP63
3. IRF6 -> ARHGAP29
4. TP63 -> IRF6
5. TGFB3 -> IRF6
6. TGFB3 -> RHOA
7. [WNT signaling] -> RHOA
8. RHOA:GTP complex => RHOA:GDP complex (catalysed by ARHGAP29)
9. RHOA:GDP complex -> ([Cell migration], [EMT])
10. RHOA:GDP complex => RHOA:GTP complex (catalysed by ARHGEF2)

Gene products (7): RHOA, ARHGAP29, IRF6, ARHGEF2, TFAP2A, TP63, TGFB3

Small molecules: GTP, GDP

Linked pathways: Cell migration; WNT signaling; EMT
Notes on components:
- [Cell migration]: Identifier Not Found
- [WNT signaling]: WNT Not Specified
- [EMT]: Identifier Not Found
References:
- Leslie EJ et al. (2012) Expression and mutation analyses implicate ARHGAP29 as the etiologic gene for the cleft lip with or without cleft palate locus identified by genome-wide association on chromosome 1p22. Birth Defects Res A Clin Mol Teratol. PMID 23008150